Organism: Dialister massiliensis Marseille-P5638, genome GCF_900343095.1 (Negativicutes); 9 of 27 orthologous groups of one pathway present.

- FimT, Type IV pilus assembly protein FimT or FimU (COG4970): DHT67_RS08060 (WP_108850537.1, 131 aa)
- GspD, Type II/type III secretion systems/type IV pilus secretin GspD/PulD/PilQ/YscC/InvG/EscC/HrcC,GspD/ SctC family (COG1450): DHT67_RS02710 (WP_231939237.1, 432 aa)
- GspE, Type II secretion system/type IV pilus assembly ATPase GspE/PulE/PilB (COG2804): DHT67_RS06715 (WP_108850352.1, 392 aa)
- GspF, Type II secretion system/type IV pilus membrane platform protein GspF/PulF/PilC (COG1459): DHT67_RS06705 (WP_108850351.1, 397 aa)
- GspL, Type II secretion system/type IV pilus alignment protein GspL/PulL/PilM (COG4972): DHT67_RS08080 (WP_108850541.1, 512 aa)
- GspM, Type II secretion system/type IV pilus alignment protein GspM/PulM/PilN (COG3166): DHT67_RS08080 (WP_108850541.1, 512 aa)
- GspO, Type II secretion system/type IV prepilin peptidase GspO/PulO/PilD (COG1989): DHT67_RS08055 (WP_022381624.1, 192 aa)
- GspO, Type II secretion system/type IV prepilin peptidase GspO/PulO/PilD (COG2165): DHT67_RS08050 (WP_231939272.1, 137 aa)
- PilT, Type IV pilus retraction ATPase PilT/PilU (COG2805): DHT67_RS06710 (WP_022383030.1, 332 aa)
Not found in this genome: EpsS (COG6003), GspC (COG3031), GspN (COG6001), GspS (COG6002), ComE (COG4796), PulJ (COG4795), PilO (COG3167), FimV (COG3170), PilA (COG4969), PilE (COG4968), PilF (COG3063), PilJ (COG6004), PilV (COG4967), PilW (COG4966), PilX (COG4726), PilY1 (COG3419), PilX2 (COG6006), PilY2 (COG6005)

Pathway or system: Type II secretion/Type IV pili.
